Cell wall organisation > hemicellulose > xyloglucan > biosynthesis > galacturonosyltransferase (XUT1)
Malus domestica, MapMan bin assignment (PLAZA 5.0)

Identifier: 21.2.1.1.5
Parent bin: Cell wall organisation > hemicellulose > xyloglucan > biosynthesis

Genes assigned to this bin (2):
- MD06G1081200
- MD14G1103100
